Cysteine and methionine metabolism - Ahniella affigens
KEGG pathway xba00270
Organism: Ahniella affigens (Prokaryotes > Bacteria > other Gammaproteobacteria > Ahniella)
Genes are placed on KEGG's reference pathway by orthology. The organism may not use every step.
Class: Metabolism > Amino acid metabolism

Cysteine and methionine are sulfur-containing amino acids. Cysteine is synthesized from serine through different pathways in different organism groups. In bacteria and plants, cysteine is converted from serine (via acetylserine) by transfer of hydrogen sulfide. In animals, methionine-derived homocysteine is used as sulfur source and its condensation product with serine (cystathionine) is converted to cysteine. Cysteine is metabolized to pyruvate in multiple routes. Methionine is an essential amino acid, which animals cannot synthesize. In bacteria and plants, methionine is synthesized from aspartate. S-Adenosylmethionine (SAM), synthesized from methionine and ATP, is a methyl group donor in many important transfer reactions including DNA methylation for regulation of gene expression. SAM may also be used to regenerate methionine in the methionine salvage pathway.

Methionine degradation (module M00035, complete in this genome)
1. L-Methionine => S-Adenosyl-L-methionine. Orthophosphate + Diphosphate + S-Adenosyl-L-methionine <=> ATP + L-Methionine + H2O (R00177, EC 2.5.1.6). Catalysed by S-adenosylmethionine synthetase: C7S18_14405.
2. S-Adenosyl-L-methionine => S-Adenosyl-L-homocysteine. S-Adenosyl-L-methionine + DNA cytosine <=> S-Adenosyl-L-homocysteine + 5-Methylcytosine in DNA (R04858, EC 2.1.1.37). Catalysed by DNA (cytosine-5)-methyltransferase 1: C7S18_08645.
3. S-Adenosyl-L-homocysteine => L-Homocysteine. S-Adenosyl-L-homocysteine + H2O <=> Adenosine + L-Homocysteine (R00192, EC 3.13.2.1). Catalysed by adenosylhomocysteinase: C7S18_18850.
4. L-Serine + L-Homocysteine => L-Cystathionine. L-Serine + L-Homocysteine <=> L-Cystathionine + H2O (R01290, EC 4.2.1.22). Catalysed by cystathionine beta-synthase: C7S18_12965.

Methionine salvage pathway (module M00034, partly present)
1. L-Methionine => S-Adenosyl-L-methionine. Reaction R00177 (C7S18_14405), as in step 1 of module M00035.
2. S-Adenosyl-L-methionine => S-Adenosylmethioninamine. S-Adenosyl-L-methionine + H+ <=> S-Adenosylmethioninamine + CO2 (R00178, EC 4.1.1.50). Catalysed by S-adenosylmethionine decarboxylase: speD (C7S18_18525).
3. S-Adenosylmethioninamine => 5'-Methylthioadenosine. S-Adenosylmethioninamine + Putrescine <=> 5'-Methylthioadenosine + Spermidine (R01920, EC 2.5.1.16). Catalysed by spermidine synthase: C7S18_03555.
4. 5'-Methylthioadenosine => 5-Methylthio-D-ribose. Reaction R01401. No gene is listed for this step.
5. 5-Methylthio-D-ribose => S-Methyl-5-thio-D-ribose 1-phosphate. Reaction R04143. No gene is listed for this step.
Alternative to steps 4-5: 5'-Methylthioadenosine => S-Methyl-5-thio-D-ribose 1-phosphate. 5'-Methylthioadenosine + Orthophosphate <=> Adenine + S-Methyl-5-thio-D-ribose 1-phosphate (R01402, EC 2.4.2.28). Catalysed by purine-nucleoside/S-methyl-5'-thioadenosine phosphorylase / adenosine deaminase: pgeF (C7S18_17165).
6. S-Methyl-5-thio-D-ribose 1-phosphate <=> S-Methyl-5-thio-D-ribulose 1-phosphate (R04420, EC 5.3.1.23). Catalysed by methylthioribose-1-phosphate isomerase: mtnA (C7S18_05355).
7. S-Methyl-5-thio-D-ribulose 1-phosphate => 2,3-Diketo-5-methylthiopentyl-1-phosphate. S-Methyl-5-thio-D-ribulose 1-phosphate <=> 2,3-Diketo-5-methylthiopentyl-1-phosphate + H2O (R07392, EC 4.2.1.109). Catalysed by methylthioribulose-1-phosphate dehydratase: C7S18_13660.
8. 2,3-Diketo-5-methylthiopentyl-1-phosphate => 2-Hydroxy-3-keto-5-methylthiopentenyl-1-phosphate. Reaction R07393. No gene is listed for this step.
9. 2-Hydroxy-3-keto-5-methylthiopentenyl-1-phosphate => 1,2-Dihydroxy-5-(methylthio)pent-1-en-3-one. Reaction R07394. No gene is listed for this step.
Alternative to steps 8-9: 2,3-Diketo-5-methylthiopentyl-1-phosphate => 1,2-Dihydroxy-5-(methylthio)pent-1-en-3-one. 2,3-Diketo-5-methylthiopentyl-1-phosphate + H2O <=> 1,2-Dihydroxy-5-(methylthio)pent-1-en-3-one + Orthophosphate (R07395, EC 3.1.3.77). Catalysed by enolase-phosphatase E1: mtnC (C7S18_13650).
10. 1,2-Dihydroxy-5-(methylthio)pent-1-en-3-one => 4-Methylthio-2-oxobutanoic acid. 1,2-Dihydroxy-5-(methylthio)pent-1-en-3-one + Oxygen <=> 4-Methylthio-2-oxobutanoic acid + Formate (R07364, EC 1.13.11.54). Catalysed by 1,2-dihydroxy-3-keto-5-methylthiopentene dioxygenase: C7S18_13655.
11. 4-Methylthio-2-oxobutanoic acid => L-Methionine. Reaction R07396 or R12507. No gene is listed for this step.

Methionine biosynthesis, aspartate => homoserine => methionine (module M00017, partly present)
1. L-Aspartate => 4-Phospho-L-aspartate. ATP + L-Aspartate <=> ADP + 4-Phospho-L-aspartate (R00480, EC 2.7.2.4). Catalysed by bifunctional aspartokinase / homoserine dehydrogenase 1: C7S18_05110; bifunctional diaminopimelate decarboxylase / aspartate kinase: lysA (C7S18_07680).
2. 4-Phospho-L-aspartate => L-Aspartate 4-semialdehyde. L-Aspartate 4-semialdehyde + Orthophosphate + NADP+ <=> 4-Phospho-L-aspartate + NADPH + H+ (R02291, EC 1.2.1.11). Catalysed by aspartate-semialdehyde dehydrogenase: C7S18_14900.
3. L-Aspartate 4-semialdehyde <=> L-Homoserine. L-Homoserine + NAD+ <=> L-Aspartate 4-semialdehyde + NADH + H+ (R01773, EC 1.1.1.3). Catalysed by bifunctional aspartokinase / homoserine dehydrogenase 1: C7S18_05110. Alternatively: L-Homoserine + NADP+ <=> L-Aspartate 4-semialdehyde + NADPH + H+ (R01775, EC 1.1.1.3). Catalysed by bifunctional aspartokinase / homoserine dehydrogenase 1: C7S18_05110.
4. L-Homoserine <=> O-Succinyl-L-homoserine. Succinyl-CoA + L-Homoserine <=> CoA + O-Succinyl-L-homoserine (R01777, EC 2.3.1.46). Catalysed by homoserine O-acetyltransferase/O-succinyltransferase: C7S18_11565, C7S18_21615.
5. O-Succinyl-L-homoserine => L-Cystathionine. O-Succinyl-L-homoserine + L-Cysteine <=> L-Cystathionine + Succinate (R03260, EC 2.5.1.48). Catalysed by cystathionine gamma-synthase: metB (C7S18_21620), C7S18_18790.
6. From the product of step 3: L-Homoserine => O-Phospho-L-homoserine. ATP + L-Homoserine <=> ADP + O-Phospho-L-homoserine (R01771, EC 2.7.1.39). Catalysed by homoserine kinase: C7S18_05105.
7. O-Phospho-L-homoserine => L-Cystathionine. Reaction R13363. No gene is listed for this step.
8. L-Cystathionine => L-Homocysteine. Reaction R01286. No gene is listed for this step.
9. L-Homocysteine => L-Methionine. 5-Methyltetrahydrofolate + L-Homocysteine <=> Tetrahydrofolate + L-Methionine (R00946, EC 2.1.1.13). Catalysed by 5-methyltetrahydrofolate--homocysteine methyltransferase: C7S18_06630.

Further reactions
L-Cystathionine <=> L-Cysteine. L-Cystathionine + H2O <=> L-Cysteine + Ammonia + 2-Oxobutanoate (R01001, EC 4.4.1.1). Catalysed by cystathionine gamma-lyase: C7S18_20705.
O-Acetyl-L-serine + Hydrogen sulfide => L-Cysteine. O-Acetyl-L-serine + Hydrogen sulfide <=> L-Cysteine + Acetate (R00897, EC 2.5.1.47). Catalysed by cysteine synthase: C7S18_02520, cysK (C7S18_07240).
L-Methionine => Methanethiol. L-Methionine + H2O <=> Methanethiol + Ammonia + 2-Oxobutanoate (R00654, EC 4.4.1.11). Catalysed by methionine-gamma-lyase: C7S18_01530.
5'-Methylthioadenosine => 5'-S-Methyl-5'-thioinosine. 5'-Methylthioadenosine + H2O <=> 5'-S-Methyl-5'-thioinosine + Ammonia (R09660, EC 3.5.4.31). Catalysed by 5-methylthioadenosine/S-adenosylhomocysteine deaminase: C7S18_13165.
5'-S-Methyl-5'-thioinosine => S-Methyl-5-thio-D-ribose 1-phosphate. 5'-S-Methyl-5'-thioinosine + Orthophosphate <=> Hypoxanthine + S-Methyl-5-thio-D-ribose 1-phosphate (R09668, EC 2.4.2.44). Catalysed by 5'-methylthioinosine phosphorylase: C7S18_15955.
S-Adenosyl-L-methionine => N-Acyl-L-homoserine lactone + 5'-Methylthioadenosine. Acyl-[acyl-carrier protein] + S-Adenosyl-L-methionine <=> Acyl-carrier protein + 5'-Methylthioadenosine + N-Acyl-L-homoserine lactone (R08940, EC 2.3.1.184). Catalysed by acyl homoserine lactone synthase: C7S18_10815.
1,2-Dihydroxy-5-(methylthio)pent-1-en-3-one => 3-(Methylthio)propanoate. 1,2-Dihydroxy-5-(methylthio)pent-1-en-3-one + Oxygen <=> 3-(Methylthio)propanoate + Formate + CO (R07363, EC 1.13.11.53). Catalysed by 1,2-dihydroxy-3-keto-5-methylthiopentene dioxygenase: C7S18_13655.
S-Inosyl-L-homocysteine => S-Adenosyl-L-homocysteine. S-Adenosyl-L-homocysteine + H2O <=> S-Inosyl-L-homocysteine + Ammonia (R00193, EC 3.5.4.28). Catalysed by 5-methylthioadenosine/S-adenosylhomocysteine deaminase: C7S18_13165.
L-Homoserine => O-Acetyl-L-homoserine. Acetyl-CoA + L-Homoserine <=> CoA + O-Acetyl-L-homoserine (R01776, EC 2.3.1.31). Catalysed by homoserine O-acetyltransferase/O-succinyltransferase: C7S18_11565, C7S18_21615.
O-Acetyl-L-homoserine => L-Homocysteine. O-Acetyl-L-homoserine + Thiosulfate + Thioredoxin + H+ <=> L-Homocysteine + Sulfite + Thioredoxin disulfide + Acetate (R02026). Catalysed by cystathionine gamma-synthase: metB, C7S18_18790.
O-Acetyl-L-homoserine => L-Cystathionine. O-Acetyl-L-homoserine + L-Cysteine <=> L-Cystathionine + Acetate (R03217, EC 2.5.1.48). Catalysed by cystathionine gamma-synthase: metB, C7S18_18790.
O-Succinyl-L-homoserine => 2-Oxobutanoate. O-Succinyl-L-homoserine + H2O <=> 2-Oxobutanoate + Succinate + Ammonia (R00999, EC 2.5.1.48). Catalysed by cystathionine gamma-synthase: metB, C7S18_18790.
2-Oxobutanoate <=> (S)-2-Aminobutanoate. (S)-2-Aminobutanoate + 2-Oxoglutarate <=> 2-Oxobutanoate + L-Glutamate (R10991, EC 2.6.1.42). Catalysed by branched-chain amino acid aminotransferase: C7S18_12670, C7S18_01805.
(S)-2-Aminobutanoate => gamma-L-Glutamyl-L-2-aminobutyrate. ATP + L-Glutamate + (S)-2-Aminobutanoate <=> ADP + Orthophosphate + gamma-L-Glutamyl-L-2-aminobutyrate (R10993, EC 6.3.2.2). Catalysed by glutamate---cysteine ligase: C7S18_05010.
gamma-L-Glutamyl-L-2-aminobutyrate => Ophthalmate. ATP + gamma-L-Glutamyl-L-2-aminobutyrate + Glycine <=> ADP + Orthophosphate + Ophthalmate (R10994, EC 6.3.2.3). Catalysed by glutathione synthase: C7S18_13900.
O-Succinyl-L-homoserine => L-Homocysteine. O-Succinyl-L-homoserine + Hydrogen sulfide <=> L-Homocysteine + Succinate (R01288, EC 2.5.1.48). Catalysed by cystathionine gamma-synthase: metB, C7S18_18790.
L-Cysteine <=> Pyruvate. L-Cysteine + H2O <=> Hydrogen sulfide + Pyruvate + Ammonia (R00782, EC 4.4.1.1). Catalysed by cystathionine gamma-lyase: C7S18_20705.
3-Sulfino-L-alanine => 3-Sulfinylpyruvate. 3-Sulfino-L-alanine + 2-Oxoglutarate <=> 3-Sulfinylpyruvate + L-Glutamate (R02619, EC 2.6.1.1). Catalysed by aspartate aminotransferase: C7S18_10665.
Mercaptopyruvate => Pyruvate. Mercaptopyruvate + Thioredoxin <=> Hydrogen sulfide + Pyruvate + Thioredoxin disulfide (R03105, EC 2.8.1.2). Catalysed by thiosulfate/3-mercaptopyruvate sulfurtransferase: C7S18_02500.
L-Cysteine <=> Mercaptopyruvate. L-Cysteine + 2-Oxoglutarate <=> Mercaptopyruvate + Glutamate (R00896, EC 2.6.1.1). Catalysed by aspartate aminotransferase: C7S18_10665.
L-Cysteate <=> 3-Sulfopyruvate. L-Cysteate + 2-Oxoglutarate <=> 3-Sulfopyruvate + L-Glutamate (R02433, EC 2.6.1.1). Catalysed by aspartate aminotransferase: C7S18_10665.
L-Cysteine <=> D-Cysteine (R00903, EC 5.1.1.10). Catalysed by amino-acid racemase: C7S18_00740.
L-Cystine => Thiocysteine. L-Cystine + H2O <=> Pyruvate + Ammonia + Thiocysteine (R02408, EC 4.4.1.1). Catalysed by cystathionine gamma-lyase: C7S18_20705.
L-Serine => Dehydroalanine. L-Serine <=> Dehydroalanine + H2O (R00590, EC 4.3.1.17). Catalysed by L-serine dehydratase: C7S18_01880.
O-Phospho-L-serine <=> 3-Phosphonooxypyruvate. O-Phospho-L-serine + 2-Oxoglutarate <=> 3-Phosphonooxypyruvate + L-Glutamate (R04173, EC 2.6.1.52). Catalysed by phosphoserine aminotransferase: C7S18_12600.
3-Phosphonooxypyruvate <=> 3-Phospho-D-glycerate. 3-Phospho-D-glycerate + NAD+ <=> 3-Phosphonooxypyruvate + NADH + H+ (R01513, EC 1.1.1.95). Catalysed by D-3-phosphoglycerate dehydrogenase / 2-oxoglutarate reductase: C7S18_12595.
O-Phospho-L-serine => L-Cysteine. O-Phospho-L-serine + Hydrogen sulfide <=> L-Cysteine + Orthophosphate (R07274, EC 2.5.1.47). Catalysed by cysteine synthase: C7S18_02520, cysK.
L-Methionine S-oxide => L-Methionine. L-Methionine + Thioredoxin disulfide + H2O <=> L-Methionine S-oxide + Thioredoxin (R02025, EC 1.8.4.14). Catalysed by L-methionine (R)-S-oxide reductase: C7S18_20970.
(2R)-3-Sulfolactate <=> 3-Sulfopyruvate. (2R)-3-Sulfolactate + NAD+ <=> 3-Sulfopyruvate + NADH + H+ (R07136, EC 1.1.1.37). Catalysed by malate dehydrogenase: C7S18_10655.

Compounds on the reference map, across all species
S-Adenosyl-L-methionine; S-Adenosyl-L-homocysteine; Pyruvate; L-Alanine; L-Aspartate; Glutathione; Sulfate; L-Serine; L-Methionine; Sulfite; L-Cysteine; 2-Oxobutanoate; L-Homocysteine; 5'-Methylthioadenosine; 3-Phospho-D-glycerate; L-Homoserine; Hydrogen sulfide; Methanethiol; L-Aspartate 4-semialdehyde; L-Cystine; L-Cysteate; 3-Sulfino-L-alanine; D-Cysteine; Mercaptopyruvate; O-Acetyl-L-serine; O-Phospho-L-serine; O-Acetyl-L-homoserine; O-Succinyl-L-homoserine; S-Adenosylmethioninamine; 4-Methylthio-2-oxobutanoic acid; 1-Aminocyclopropane-1-carboxylate; L-Homocystine; Thiocysteine; Dehydroalanine; L-Cystathionine; (S)-2-Aminobutanoate; L-Methionine S-oxide; 4-Phospho-L-aspartate; 5-Methylthio-D-ribose; N-Formylmethionine; 3-Phosphonooxypyruvate; S-Inosyl-L-homocysteine; S-Ribosyl-L-homocysteine; S-Methyl-5-thio-D-ribose 1-phosphate; S-Methyl-5-thio-D-ribulose 1-phosphate; Nicotianamine; Aminoacyl-L-methionine; S-Glutathionyl-L-cysteine; 3-Sulfinylpyruvate; 3-Sulfopyruvate; 3-Mercaptolactate; S-Sulfo-L-cysteine; Ethylene; 3-(Methylthio)propanoate; Sulfur dioxide; 1-Deoxy-D-xylulose 5-phosphate; HSO3-; (S)-3-Sulfolactate; (2R)-3-Sulfolactate; 1,2-Dihydroxy-5-(methylthio)pent-1-en-3-one; 2,3-Diketo-5-methylthiopentyl-1-phosphate; 2-Hydroxy-3-keto-5-methylthiopentenyl-1-phosphate; N-Acyl-L-homoserine lactone; 5'-S-Methyl-5'-thioinosine; gamma-L-Glutamyl-L-2-aminobutyrate; Ophthalmate; S-Methyl-1-thio-D-xylulose 5-phosphate

Modules complete in this genome
Methionine degradation (M00035)
Cysteine biosynthesis, homocysteine + serine => cysteine (M00338)

Related pathways
Glycolysis / Gluconeogenesis; Alanine, aspartate and glutamate metabolism; Glycine, serine and threonine metabolism; Valine, leucine and isoleucine biosynthesis; Taurine and hypotaurine metabolism; Glutathione metabolism; Pyruvate metabolism; Propanoate metabolism; Pantothenate and CoA biosynthesis; Terpenoid backbone biosynthesis; Sulfur metabolism
